Propanoate metabolism - Atta colombica
KEGG pathway acoc00640
Organism: Atta colombica (Eukaryotes > Animals > Insects > Hymenoptera)
The steps and any description are KEGG's general ones. This genome's genes are matched to them by orthology.
Only part of this genome's gene assignments is listed here.
Class: Metabolism > Carbohydrate metabolism

Malonate semialdehyde pathway, propanoyl-CoA => acetyl-CoA (module M00013, complete in this genome):
1. Propanoyl-CoA <=> Propenoyl-CoA. Electron-transferring flavoprotein + Propanoyl-CoA <=> Reduced electron-transferring flavoprotein + Propenoyl-CoA (R04432, EC 1.3.8.1). Catalysed by butyryl-CoA dehydrogenase: Arc42 (108687026). Alternatively: Propanoyl-CoA + Oxygen <=> Propenoyl-CoA + Hydrogen peroxide (R12356, EC 1.3.3.6). Catalysed by acyl-CoA oxidase: Acox3 (108684063), 108691274.
2. Propenoyl-CoA <=> 3-Hydroxypropionyl-CoA. 3-Hydroxypropionyl-CoA <=> Propenoyl-CoA + H2O (R03045, EC 4.2.1.17, 4.2.1.-). Catalysed by enoyl-CoA hydratase: Echs1 (108684780); enoyl-CoA hydratase / long-chain 3-hydroxyacyl-CoA dehydrogenase: Mtpalpha (108685352); multifunctional beta-oxidation protein: 108690472.
3. 3-Hydroxypropionyl-CoA => 3-Hydroxypropanoate. 3-Hydroxypropanoate + CoA <=> 3-Hydroxypropionyl-CoA + H2O (R03158, EC 3.1.2.4). Catalysed by 3-hydroxyisobutyryl-CoA hydrolase: 108686401, 108686402, 108690171.
4. 3-Hydroxypropanoate <=> 3-Oxopropanoate. 3-Hydroxypropanoate + NAD+ <=> 3-Oxopropanoate + NADH + H+ (R01608, EC 1.1.1.59). Catalysed by 3-hydroxyisobutyrate/3-hydroxypropionate dehydrogenase: 108688821.
5. 3-Oxopropanoate => Acetyl-CoA. 3-Oxopropanoate + CoA + NAD+ <=> Acetyl-CoA + CO2 + NADH + H+ (R00705, EC 1.2.1.18, 1.2.1.27). Catalysed by malonate-semialdehyde dehydrogenase (acetylating) / methylmalonate-semialdehyde dehydrogenase: 108685989. Alternatively: 3-Oxopropanoate + CoA + NADP+ <=> Acetyl-CoA + CO2 + NADPH + H+ (R00706, EC 1.2.1.18). Catalysed by malonate-semialdehyde dehydrogenase (acetylating) / methylmalonate-semialdehyde dehydrogenase: 108685989.

Further reactions:
* Propanoyl-CoA <=> Propionyladenylate. Propionyladenylate + CoA <=> AMP + Propanoyl-CoA (R00926, EC 6.2.1.1, 6.2.1.17). Catalysed by acetyl-CoA synthetase: AcCoAS (108688959); propionyl-CoA synthetase: 108691477.
* Propionyladenylate <=> Propanoate. ATP + Propanoate <=> Diphosphate + Propionyladenylate (R01354, EC 6.2.1.1, 6.2.1.17). Catalysed by acetyl-CoA synthetase: AcCoAS; propionyl-CoA synthetase: 108691477.
* Thiamin diphosphate + 2-Oxobutanoate => 2-(alpha-Hydroxypropyl)thiamine diphosphate. 2-Oxobutanoate + Thiamin diphosphate <=> 2-(alpha-Hydroxypropyl)thiamine diphosphate + CO2 (R10996, EC 1.2.4.4). Catalysed by 2-oxoisovalerate dehydrogenase E1 component subunit alpha: BckdhA (108684874); 2-oxoisovalerate dehydrogenase E1 component subunit beta: BckdhB (108687527).
* 2-(alpha-Hydroxypropyl)thiamine diphosphate + Enzyme N6-(lipoyl)lysine <=> Enzyme N6-(S-propyldihydrolipoyl)lysine + Thiamin diphosphate (R10997, EC 1.2.4.4). Catalysed by 2-oxoisovalerate dehydrogenase E1 component subunit alpha: BckdhA; 2-oxoisovalerate dehydrogenase E1 component subunit beta: BckdhB.
* Enzyme N6-(S-propyldihydrolipoyl)lysine => Enzyme N6-(dihydrolipoyl)lysine + Propanoyl-CoA. Propanoyl-CoA + Enzyme N6-(dihydrolipoyl)lysine <=> CoA + Enzyme N6-(S-propyldihydrolipoyl)lysine (R10998, EC 2.3.1.168). Catalysed by 2-oxoisovalerate dehydrogenase E2 component (dihydrolipoyl transacylase): Dbct (108694745).
* Enzyme N6-(dihydrolipoyl)lysine => Enzyme N6-(lipoyl)lysine. Enzyme N6-(dihydrolipoyl)lysine + NAD+ <=> Enzyme N6-(lipoyl)lysine + NADH + H+ (R07618, EC 1.8.1.4). Catalysed by dihydrolipoyl dehydrogenase: 108693443.
* beta-Alanine <=> 3-Oxopropanoate. beta-Alanine + 2-Oxoglutarate <=> 3-Oxopropanoate + L-Glutamate (R00908, EC 2.6.1.19). Catalysed by 4-aminobutyrate aminotransferase / (S)-3-amino-2-methylpropionate transaminase: 108693078.
* Acetyl-CoA => Malonyl-CoA. ATP + Acetyl-CoA + HCO3- <=> ADP + Orthophosphate + Malonyl-CoA (R00742, EC 6.4.1.2). Catalysed by acetyl-CoA carboxylase / biotin carboxylase 1: ACC (108693226).
* Malonyl-CoA => Acetyl-CoA. Malonyl-CoA <=> Acetyl-CoA + CO2 (R00233, EC 4.1.1.9). Catalysed by malonyl-CoA decarboxylase: 108691640.
* (S)-Methylmalonate semialdehyde => Propanoyl-CoA. (S)-Methylmalonate semialdehyde + CoA + NAD+ <=> Propanoyl-CoA + CO2 + NADH + H+ (R00935, EC 1.2.1.27). Catalysed by malonate-semialdehyde dehydrogenase (acetylating) / methylmalonate-semialdehyde dehydrogenase: 108685989.
* Succinate <=> Succinyl-CoA. GTP + Succinate + CoA <=> GDP + Orthophosphate + Succinyl-CoA (R00432, EC 6.2.1.4). Catalysed by succinyl-CoA synthetase alpha subunit: Scsalpha1 (108693755); succinyl-CoA synthetase beta subunit: ScsbetaA (108688061).
* 2-Hydroxybutanoic acid <=> 2-Oxobutanoate. 2-Hydroxybutanoic acid + NAD+ <=> 2-Oxobutanoate + NADH + H+ (R01000, EC 1.1.1.27). Catalysed by L-lactate dehydrogenase: 108686035.

Modules complete in this genome:
* Malonate semialdehyde pathway, propanoyl-CoA => acetyl-CoA (M00013)
